phaeogem Undaria pinnatifida: UDP-N-acetyl-D-glucosamine biosynthesis I
Organism: Undaria pinnatifida
4 reactions and 18 genes.

1. Acetyl-CoA:D-glucosamine-1-phosphate N-acetyltransferase (2.3.1.157-RXN)
   acetyl-CoA + α-D-glucosamine 1-phosphate → N-acetyl-α-D-glucosamine 1-phosphate + CoA + H+  (cytosol)
   Genes: UNPIN0502CG0100

2. UTP:N-acetyl-alpha-D-glucosamine-1-phosphate uridylyltransferase (NAG1P-URIDYLTRANS-RXN)
   UTP + N-acetyl-α-D-glucosamine 1-phosphate + H+ → UDP-N-acetyl-α-D-glucosamine + diphosphate  (cytosol)
   Genes: (UNPIN0370CG0120) or (UNPIN0434CG0020) or (UNPIN0049CG0160) or (UNPIN0127CG0190) or (UNPIN0032CG0700) or (UNPIN0502CG0100)

3. beta-D-Glucose 6-phosphate ketol-isomerase (PGLUCISOM-RXN)
   α-D-glucose 6-phosphate ⇌ β-D-fructofuranose 6-phosphate  (cytosol)
   Genes: (UNPIN0170CG0100) or (UNPIN0140CG0010) or (UNPIN0134CG0120) or (UNPIN0170CG0110) or (UNPIN0134CG0120 and UNPIN0170CG0110)

4. D-fructose-6-phosphate amidotransferase (L-GLN-FRUCT-6-P-AMINOTRANS-RXN)
   β-D-fructofuranose 6-phosphate + L-glutamine ⇌ D-glucosamine 6-phosphate + L-glutamate  (cytosol)
   Genes: (UNPIN2185CG0020 and UNPIN1684CG0010 and UNPIN0947CG0050 and UNPIN1074CG0020 and UNPIN0950CG0010 and UNPIN3521CG0010 and UNPIN0405CG0070) or (UNPIN1684CG0010 and UNPIN0405CG0070 and UNPIN0947CG0050) or (UNPIN0307CG0020) or (UNPIN3521CG0010 and UNPIN0950CG0010) or (UNPIN2185CG0020) or (UNPIN3521CG0010) or (UNPIN3521CG0010 and UNPIN0950CG0010 and UNPIN1074CG0020) or (UNPIN3521CG0010 and UNPIN2185CG0020 and UNPIN0950CG0010 and UNPIN1074CG0020) or (UNPIN0950CG0010)

Genes: UNPIN0502CG0100, UNPIN2185CG0020, UNPIN1684CG0010, UNPIN0947CG0050, UNPIN1074CG0020, UNPIN0950CG0010, UNPIN3521CG0010, UNPIN0405CG0070, UNPIN0307CG0020, UNPIN0370CG0120, UNPIN0434CG0020, UNPIN0049CG0160, UNPIN0127CG0190, UNPIN0032CG0700, UNPIN0170CG0100, UNPIN0140CG0010, UNPIN0134CG0120, UNPIN0170CG0110